Protein modification > phosphorylation > TKL protein kinase superfamily > protein kinase (LRR-VII)
Oryza sativa Kitaake, MapMan bin assignment (PLAZA 5.0)

Identifier: 18.4.1.7
Parent bin: Protein modification > phosphorylation > TKL protein kinase superfamily

Genes assigned to this bin (8):
OsKitaake03g023300, OsKitaake04g233800, OsKitaake08g098400, OsKitaake06g180500, OsKitaake05g206800, OsKitaake10g170300, OsKitaake01g381400, OsKitaake02g103400
